Organism: Kitasatospora cheerisanensis KCTC 2395. Proteins placed by automatic annotation (unreviewed entries).

Sub-pathway: sirohydrochlorin from precorrin-2
Step 1 of 1: precorrin-2 dehydrogenase (EC 1.3.1.76). Genes: KCH_14450 (A0A066Z9I6)
  precorrin-2 + NAD(+) = sirohydrochlorin + NADH + 2 H(+) [RHEA:15613]

Pathway: siroheme biosynthesis (porphyrin-containing compound metabolism) in Kitasatospora cheerisanensis KCTC 2395.
